Protoheme biosynthesis in Zoogloea ramigera

Class: Porphyrin-containing compound metabolism. Proteins placed by automatic annotation (unreviewed entries).

Sub-pathway: protoheme from protoporphyrin-IX
Step 1 of 1: protoporphyrin ferrochelatase (EC 4.98.1.1); coproporphyrin ferrochelatase (EC 4.99.1.9). Genes: hemH (ZRA01_06200, A0A4Y4CU53)
  heme b + 2 H(+) = protoporphyrin IX + Fe(2+) [RHEA:22584]
  Fe-coproporphyrin III + 2 H(+) = coproporphyrin III + Fe(2+) [RHEA:49572]

Not placed at a step:
Other members. Genes: ZRA01_27390 (A0A4Y4CWG1)
